Exopolysaccharide biosynthesis - Mammaliicoccus lentus
KEGG pathway mlen00543
Organism: Mammaliicoccus lentus (Prokaryotes > Bacteria > Bacilli > Mammaliicoccus)
Projected from a reference pathway through KEGG orthologs, so not all of it need apply to this organism.
Class: Metabolism > Glycan biosynthesis and metabolism

Genes
* cysE (H3V22_10190): serine O-acetyltransferase [K00640; EC 2.3.1.30]
* H3V22_12370: undecaprenyl/decaprenyl-phosphate alpha-N-acetylglucosaminyl 1-phosphate transferase [K02851; EC 2.7.8.33, 2.7.8.35]
